Abscisate biosynthesis in Acer yangbiense

Class: Plant hormone biosynthesis. Proteins placed by automatic annotation (unreviewed entries).

Member: zeaxanthin epoxidase (EC 1.14.15.21). Genes: EZV62_014004 (A0A5C7HQV4)
  all-trans-zeaxanthin + 4 reduced [2Fe-2S]-[ferredoxin] + 2 O2 + 4 H(+) = all-trans-violaxanthin + 4 oxidized [2Fe-2S]-[ferredoxin] + 2 H2O [RHEA:32443]
